EMBL GEMs Caldithrix abyssi DSM 13497 LF13: Valine, leucine, and isoleucine metabolism
Organism: Caldithrix abyssi DSM 13497 LF13
14 reactions and 10 genes.
The model file names no subsystems; reactions are grouped by the subsystem or pathway that their identifiers have in BiGG, VMH, KEGG or MetaCyc, so a group may be only a fragment of its pathway.

1. 2-aceto-2-hydroxybutanoate synthase, EC 2.2.1.6
   2-Oxobutanoate + H+ + Pyruvate => (S)-2-Aceto-2-hydroxybutanoate + CO2  (cytosol)
   Genes: WP_006926957.1 and WP_006926958.1

2. Ketol-acid reductoisomerase (2-Acetolactate), EC 1.1.1.86
   (S)-2-Aceto-2-hydroxybutanoate + H+ + NADPH <=> (R)-2,3-Dihydroxy-3-methylpentanoate + NADP+  (cytosol)
   Genes: WP_006926956.1

3. Dihydroxy-acid dehydratase (2,3-dihydroxy-3-methylpentanoate), EC 4.2.1.9
   (R)-2,3-Dihydroxy-3-methylpentanoate => (S)-3-Methyl-2-oxopentanoate + H2O  (cytosol)
   Genes: WP_006926959.1 or WP_006928585.1

4. Isoleucine transaminase, EC 2.6.1.42
   2-Oxoglutarate + L-Isoleucine <=> (S)-3-Methyl-2-oxopentanoate + L-Glutamate  (cytosol)
   Genes: WP_006928651.1

5. Leucine transaminase, EC 2.6.1.67
   2-Oxoglutarate + L-Leucine <=> 4-Methyl-2-oxopentanoate + L-Glutamate  (cytosol)
   Genes: WP_006928651.1

6. Valine transaminase, EC 2.6.1.6
   2-Oxoglutarate + L-Valine <=> 3-Methyl-2-oxobutanoate + L-Glutamate  (cytosol)
   Genes: WP_006928651.1

7. 2-isopropylmalate synthase, EC 2.3.3.13
   3-Methyl-2-oxobutanoate + Acetyl-CoA + H2O => 3-Carboxy-3-hydroxy-4-methylpentanoate + CoA + H+  (cytosol)
   Genes: WP_006926897.1 or WP_006926951.1 or WP_006926954.1

8. 2-isopropylmalate hydratase, EC 4.2.1.33
   2-Isopropylmaleate + H2O <=> 3-Carboxy-3-hydroxy-4-methylpentanoate  (cytosol)

9. Acetolactate synthase, EC 2.2.1.6
   H+ + 2 Pyruvate => (S)-2-Acetolactate + CO2  (cytosol)
   Genes: WP_006926957.1 and WP_006926958.1

10. Ketol-acid reductoisomerase (2,3-dihydroxy-3-methylbutanoate), EC 1.1.1.86
   (R)-2,3-Dihydroxy-3-methylbutanoate + NADP+ <=> (S)-2-Acetolactate + H+ + NADPH  (cytosol)
   Genes: WP_006926956.1

11. Dihydroxy-acid dehydratase (2,3-dihydroxy-3-methylbutanoate), EC 4.2.1.9
   (R)-2,3-Dihydroxy-3-methylbutanoate => 3-Methyl-2-oxobutanoate + H2O  (cytosol)
   Genes: WP_006926959.1 or WP_006928585.1

12. 3-isopropylmalate dehydrogenase, EC 1.1.1.85
   3-Carboxy-2-hydroxy-4-methylpentanoate + NAD+ => 3-Carboxy-4-methyl-2-oxopentanoate + H+ + NADH  (cytosol)
   Genes: WP_006926955.1

13. 2-Oxo-4-methyl-3-carboxypentanoate decarboxylation, EC 1.1.1.85
   3-Carboxy-4-methyl-2-oxopentanoate + H+ => 4-Methyl-2-oxopentanoate + CO2  (cytosol)
   Genes: WP_006926955.1 (can also be spontaneous)

14. 3-isopropylmalate dehydratase, EC 4.2.1.33
   3-Carboxy-2-hydroxy-4-methylpentanoate <=> 2-Isopropylmaleate + H2O  (cytosol)

Genes: WP_006926957.1, WP_006926958.1, WP_006926959.1, WP_006928585.1, WP_006928651.1, WP_006926955.1, WP_006926897.1, WP_006926951.1, WP_006926954.1, WP_006926956.1